UDP-α-D-galacturonate biosynthesis II (from D-galacturonate)

Organism: Arabidopsis lyrata
Source: AlyrataCyc enzyme list, placed on PMN pathways by enzyme name (computationally predicted pathway/genome database)

Reactions in order:
1. aldehydo-D-galacturonate <=> D-galactopyranuronate (RXN-14753; spontaneous)
2. D-galactopyranuronate + ATP => H+ + α-D-galacturonate 1-phosphate + ADP (EC 2.7.1.44; GALACTURONOKINASE-RXN)
   enzyme: D-galacturonokinase, encoded by AL3G22170, AL1G36750
3. H+ + α-D-galacturonate 1-phosphate + UTP => UDP-α-D-galacturonate + diphosphate (RXN-3)
   no enzyme is linked to this step in the database

Genes (2): AL3G22170, AL1G36750

Identifier: PWY-4
Synonyms: UDP-D-galacturonate biosynthesis (salvage pathway)
Pathway class: UDP-sugar Biosynthesis
Linked pathways: UDP-α-D-galacturonate -> homogalacturonan biosynthesis
Evidence in the reference record: experimental
References: PMID 14479162, 13752745, 14479161

Summary (from the reference record of this pathway):
General Information: Galacturonate (GalA) is a major sugar residue of plant pectic polysaccharides and a minor component of some plant arabinogalactan proteins (Darvill et al., 1980; Yates et al., 1996). GalA is also found in various cell-surface polysaccharides of different Gram negative bacteria (for review see [PMID 15563616]). The existence of GalA is not restricted to Gram-negative bacteria being present in the capsular polysaccharide of the Gram-positive human pathogen type-I Streptococcus pneumoniae, as well as in certain polysaccharides of the Cyanobacterium spp.. The synthesis of GalA-containing polymers requires UDP-α-D-galacturonate (UDP-GalA). The formation of UDP-D-GalA occurs via two routes: a) a salvage pathway leading to the formation of UDP-D-GalA from free galacturonate (this pathway), and b) a de novo synthesis route involving the epimerisation of UDP-D-glucuronate by a UDP-D-glucuronate 4-epimerase (UDP-α-D-galacturonate biosynthesis I (from UDP-D-glucuronate)). In plants, the primary role of the sugar salvage pathways is presumed to be in the recycling of sugars derived from the turnover of macromolecules such as polysaccharides, galactolipids and proteoglycans, which have sugar components. Key Notes on the Enzymes: The galacturonokinase and UDP-D-galacturonate pyrophosphorylase activities characterizing this pathway have been found in plants from extracts of Phaseolus aureus; unfortunately, further enzymatic characterization is not available at this time.
